Organism: Rattus norvegicus (translated from human by orthology)

Regulation collected from pathway and interaction resources:
Hnf4a acts on [this gene product] [SPIKE; PMID 11535594, 15933209]
Signalling regulators without a cited paper, each activates [this gene product]: A0A0G2QBZ5, Ppara, Rxra, Rxrg [Wang]
Hnf4a induces transcription of [this gene product] [DoRothEA-A, ExTRI, IntAct, NTNU.Curated, ORegAnno, PAZAR, DoRothEA confidence A; PMID 11535594, 12069850, 15322103, 15539409, 15550563, 15933209, 16264197]
Nr0b2 (Nuclear receptor subfamily 0 group B member 2) represses transcription of [this gene product] [ExTRI, NTNU.Curated, TRRUST; PMID 11535594, 12525500, 15581596, 18323469, 21566081]
A0A8I6A803 induces transcription of [this gene product] [ExTRI, NTNU.Curated; PMID 24226095]
Srebf2 represses transcription of [this gene product] [TFactS; PMID 11741989]

Target: A6I465
Identifier: A6I465